Organism: Fragaria vesca
Source: MapMan bin assignment (PLAZA 5.0)

Genes assigned to this bin (1):
- FvH4_6g17210

MapMan bin: Vesicle trafficking > endocytic trafficking > ESCRT-mediated sorting > ESCRT-I complex > component VPS37
Identifier: 22.4.1.1.3
Parent bin: Vesicle trafficking > endocytic trafficking > ESCRT-mediated sorting > ESCRT-I complex
